Wybutosine-tRNA(Phe) biosynthesis in Stemphylium lycopersici

Class: tRNA modification. Proteins placed by automatic annotation (unreviewed entries).

Member: tRNA 4-demethylwyosine synthase (AdoMet-dependent) (EC 4.1.3.44). Genes: DDE83_005409 (A0A364N276)
  N(1)-methylguanosine(37) in tRNA(Phe) + pyruvate + S-adenosyl-L-methionine = 4-demethylwyosine(37) in tRNA(Phe) + 5'-deoxyadenosine + L-methionine + CO2 + H2O [RHEA:36347]
Member: tRNA(Phe) {7-[3-amino-3-(methoxycarbonyl)propyl]wyosine(37)-N}-methoxycarbonyltransferase (EC 2.3.1.231); tRNA(Phe) [7-(3-amino-3-carboxypropyl)wyosine(37)-O]-methyltransferase (EC 2.1.1.290). Genes: DDE83_001412 (A0A364NCX6)
  7-[(3S)-(3-amino-3-methoxycarbonyl)propyl]wyosine(37) in tRNA(Phe) + S-adenosyl-L-methionine + CO2 = wybutosine(37) in tRNA(Phe) + S-adenosyl-L-homocysteine + 2 H(+) [RHEA:37119]
  7-[(3S)-3-amino-3-carboxypropyl]wyosine(37) in tRNA(Phe) + S-adenosyl-L-methionine = 7-[(3S)-(3-amino-3-methoxycarbonyl)propyl]wyosine(37) in tRNA(Phe) + S-adenosyl-L-homocysteine [RHEA:36903]
